Menaquinone biosynthesis in Gemella bergeri ATCC 700627

Class: Quinol/quinone metabolism. Proteins placed by automatic annotation (unreviewed entries).

Sub-pathway: menaquinol from 1,4-dihydroxy-2-naphthoate
Step 1 of 2: 1,4-dihydroxy-2-naphthoate polyprenyltransferase (EC 2.5.1.74). Genes: menA (HMPREF1983_00073, U2QVJ0)
  an all-trans-polyprenyl diphosphate + 1,4-dihydroxy-2-naphthoate + H(+) = a 2-demethylmenaquinol + CO2 + diphosphate [RHEA:26478]
